Cyanoamino acid metabolism in Pan troglodytes
Subsystem of Path2Models BMID000000141799, a genome-scale metabolic model of Pan troglodytes. It holds 10 reactions and 9 genes.
The model assigns no subsystems; reactions are grouped by the KEGG pathway of their KEGG reaction, so a group may be only a fragment of its pathway. Arrows are two-way because the pipeline did not curate directions.

- (6R)-5,10-methylenetetrahydrofolate + H2O + glycine <=> L-serine + (6S)-5,6,7,8-tetrahydrofolate in the intracellular. 5,10-Methylenetetrahydrofolate:glycine hydroxymethyltransferase (EC 2.1.2.1), encoded by SHMT2 or SHMT1 or AMT.
- H2O + gamma-Glutamyl-beta-cyanoalanine <=> H(+) + 3-cyano-L-alaninate + L-glutamate in the intracellular. (5-Glutamyl)-peptide:amino-acid 5-glutamyltransferase (EC 2.3.2.2), encoded by GGT6 or GGT7 or GGT5 or GGT1.
- H2O + gamma-glutamyl-beta-aminopropiononitrile <=> β-aminopropionitrile + L-glutamate in the intracellular. gamma-Glutamyl-beta-aminopropiononitrile amidohydrolase (EC 2.3.2.2), encoded by GGT6 or GGT7 or GGT5 or GGT1.
- H2O + linamarin <=> beta-D-glucose + 2-hydroxy-2-methylpropanenitrile in the intracellular. RXN-5341.c (EC 3.2.1.21), encoded by LOC461139.
- beta-D-glucose + (2R)-2-hydroxy-2-methylbutanenitrile <=> lotaustralin + H2O in the intracellular. RXN-9674.c (EC 3.2.1.21), encoded by LOC461139.
- H2O + dhurrin <=> beta-D-glucose + (S)-4-hydroxymandelonitrile in the intracellular. RXN-9588.c (EC 3.2.1.-, 3.2.1.21), encoded by LOC461139.
- H2O + (R)-amygdalin <=> (R)-prunasin + D-glucopyranose in the intracellular. amygdalin beta-glucosidase (EC 3.2.1.117, 3.2.1.21), encoded by LOC461139.
- H2O + (R)-prunasin <=> mandelonitrile + D-glucopyranose in the intracellular. (R)-Prunasin beta-D-glucohydrolase (EC 3.2.1.118, 3.2.1.21), encoded by LOC461139.
- H(+) + diphosphate(3-) + AMP + L-asparagine zwitterion <=> NH4(+) + ATP + L-aspartate(1-) in the intracellular. L-aspartate:ammonia ligase (AMP-forming) (EC 6.3.1.1, 6.3.5.4), encoded by ASNS.
- NH4(+) + L-aspartate(1-) <=> L-asparagine zwitterion + H2O in the intracellular. L-Asparagine amidohydrolase (EC 3.5.1.1, 3.5.1.38, 3.5.5.4), encoded by ASNS.